# Staphylococcus aureus C8879

Carbohydrate-active enzymes of this genome, by CAZy family (locus or protein name [GenBank protein]).
Taxonomy ID: 1280
Lineage: cellular organisms; Bacteria; Bacillati; Bacillota; Bacilli; Caryophanales; Staphylococcaceae; Staphylococcus
Glycoside Hydrolases (GH) in 14 proteins; GlycosylTransferases (GT) in 21 proteins; Polysaccharide Lyases (PL) in 1 proteins; Carbohydrate Esterases (CE) in 2 proteins; Carbohydrate-Binding Modules (CBM) in 6 proteins

GH1 (2): B9T41_11965 (LacG) [QBS24724.1]; B9T41_01265 [QBS22799.1]
GH13 (2): B9T41_02325 (TreC) [QBS22993.1]; B9T41_08025 [QBS24054.1]
GH32 (1): B9T41_11090 [QBS24575.1]
GH73 (4): B9T41_12580 [QBS25361.1]; B9T41_14510 [QBS25191.1]; B9T41_05190 [QBS23517.1]; B9T41_09415 [QBS24315.1]
GH170 (1): B9T41_00885 [QBS25266.1]
GHnc (4): B9T41_11420 [QBS24632.1]; B9T41_10695 [QBS24506.1]; B9T41_14075 [QBS25109.1]; B9T41_07670 [QBS23986.1]
GT2 (4): B9T41_14620 (PgaC) [QBS25212.1]; B9T41_03370 [QBS23170.1]; B9T41_03700 [QBS23232.1]; B9T41_01220 [QBS22791.1]
GT4 (8): B9T41_05095 [QBS23498.1]; B9T41_00720 [QBS22701.1]; B9T41_02930 [QBS23089.1]; B9T41_14530 (GtfA) [QBS25195.1]; B9T41_00565 [QBS22674.1]; B9T41_02925 [QBS23088.1]; B9T41_07425 (BshA) [QBS23939.1]; B9T41_00735 [QBS22704.1]
GT8 (1): B9T41_14525 (GtfB) [QBS25194.1]
GT26 (1): B9T41_03350 [QBS23166.1]
GT28 (2): B9T41_04980 [QBS23479.1]; B9T41_07215 [QBS23898.1]
GT51 (3): B9T41_07385 [QBS23931.1]; B9T41_09160 [QBS24270.1]; B9T41_10210 [QBS24422.1]
GT119 (2): B9T41_05510 [QBS23580.1]; B9T41_11350 [QBS24619.1]
PL8 (1): B9T41_12035 [QBS24736.1]
CE4 (1): B9T41_14630 (IcaB) [QBS25214.1]
CE9 (1): B9T41_03685 (NagA) [QBS23229.1]
CBM50 (4): B9T41_00455 [QBS22652.1]; B9T41_06230 [QBS23717.1]; B9T41_07555 (EbpS) [QBS23964.1]; B9T41_03995 [QBS23290.1]
CBM50+CBM50 (1): B9T41_03500 [QBS23196.1]
CBM50+CBM50+CBM50 (1): B9T41_02270 [QBS22983.1]